Ubiquinone biosynthesis in Hansschlegelia beijingensis

Class: Cofactor biosynthesis. Proteins placed by automatic annotation (unreviewed entries).

Member: 4-hydroxybenzoate polyprenyltransferase (EC 2.5.1.39). Genes: ubiA (GGR24_003347, A0A7W6GGT5)
  all-trans-octaprenyl diphosphate + 4-hydroxybenzoate = 4-hydroxy-3-(all-trans-octaprenyl)benzoate + diphosphate [RHEA:27782]
Member: 2-methoxy-6-polyprenyl-1,4-benzoquinol methylase (EC 2.1.1.201); demethylmenaquinone methyltransferase (EC 2.1.1.163). Genes: ubiE (GGR24_001697, A0A7W6GF92)
  a 2-methoxy-6-(all-trans-polyprenyl)benzene-1,4-diol + S-adenosyl-L-methionine = a 5-methoxy-2-methyl-3-(all-trans-polyprenyl)benzene-1,4-diol + S-adenosyl-L-homocysteine + H(+) [RHEA:28286]
  a 2-demethylmenaquinol + S-adenosyl-L-methionine = a menaquinol + S-adenosyl-L-homocysteine + H(+) [RHEA:42640]
Member: 3-demethylubiquinol 3-O-methyltransferase (EC 2.1.1.64); 2-polyprenyl-6-hydroxyphenol methylase (EC 2.1.1.222). Genes: ubiG (GGR24_003492, A0A7W6D624)
  a 3-demethylubiquinol + S-adenosyl-L-methionine = a ubiquinol + S-adenosyl-L-homocysteine + H(+) [RHEA:44380]
  a 3-(all-trans-polyprenyl)benzene-1,2-diol + S-adenosyl-L-methionine = a 2-methoxy-6-(all-trans-polyprenyl)phenol + S-adenosyl-L-homocysteine + H(+) [RHEA:31411]
Other members. Genes: GGR24_001698 (A0A7W6CXR8), GGR24_000750 (A0A7W6D143), GGR24_001633 (A0A7W6GEK0)
